Organism: Mycobacterium arosiense ATCC BAA-1401 = DSM 45069. Proteins placed by automatic annotation (unreviewed entries).

Sub-pathway: 2-oxobutanoate from L-threonine
Step 1 of 1: threonine ammonia-lyase (EC 4.3.1.19). Genes: ilvA (BST14_01650, A0A1W9ZSC0)
  L-threonine = 2-oxobutanoate + NH4(+) [RHEA:22108]

Sub-pathway: L-isoleucine from 2-oxobutanoate
Step 1 of 4: acetolactate synthase (EC 2.2.1.6). Genes: BST14_27530 (A0A1W9Z5P9), BST14_26325 (A0A1W9Z616), BST14_16495 (A0A1W9ZDZ0), BST14_16500 (A0A1W9ZEA3), BST14_14560 (A0A1W9ZFB5), BST14_10920 (A0A1W9ZIC9), BST14_10670 (A0A1W9ZJB7), BST14_06515 (A0A1W9ZN62)
  2 pyruvate + H(+) = (2S)-2-acetolactate + CO2 [RHEA:25249]
Step 2 of 4: ketol-acid reductoisomerase (NADP(+)) (EC 1.1.1.86); ketol-acid reductoisomerase [NAD(P)(+)] (EC 1.1.1.383). Genes: ilvC (BST14_16505, A0A1W9ZDH0)
  (2R)-2,3-dihydroxy-3-methylbutanoate + NADP(+) = (2S)-2-acetolactate + NADPH + H(+) [RHEA:22068]
  (2R,3R)-2,3-dihydroxy-3-methylpentanoate + NADP(+) = (S)-2-ethyl-2-hydroxy-3-oxobutanoate + NADPH + H(+) [RHEA:13493]
Step 3 of 4: dihydroxy-acid dehydratase (EC 4.2.1.9). Genes: ilvD (BST14_20550, A0A1W9Z9X8)
  (2R)-2,3-dihydroxy-3-methylbutanoate = 3-methyl-2-oxobutanoate + H2O [RHEA:24809]
  (2R,3R)-2,3-dihydroxy-3-methylpentanoate = (S)-3-methyl-2-oxopentanoate + H2O [RHEA:27694]
Step 4 of 4: branched-chain-amino-acid transaminase (EC 2.6.1.42). Genes: BST14_23910 (A0A1W9Z7P0)
  L-valine + 2-oxoglutarate = 3-methyl-2-oxobutanoate + L-glutamate [RHEA:24813]
  L-leucine + 2-oxoglutarate = 4-methyl-2-oxopentanoate + L-glutamate [RHEA:18321]
  L-isoleucine + 2-oxoglutarate = (S)-3-methyl-2-oxopentanoate + L-glutamate [RHEA:24801]

Not placed at a step:
Other members. Genes: BST14_29280 (A0A1W9YMM8)

Pathway: L-isoleucine biosynthesis (amino-acid biosynthesis) in Mycobacterium arosiense ATCC BAA-1401 = DSM 45069.
